Glutathione metabolism in Citrobacter sedlakii
Subsystem of Citrobacter_sedlakii_119_SEED_model (linsalrob/PyFBA), a genome-scale metabolic model of Citrobacter sedlakii. It holds 9 reactions.
The model file names no subsystems; reactions are grouped by the subsystem or pathway that their identifiers have in BiGG, VMH, KEGG or MetaCyc, so a group may be only a fragment of its pathway.

1. 5-Oxoproline amidohydrolase (ATP-hydrolysing) (rxn00186_c0), EC 3.5.2.9
   5-Oxoproline + ATP + 2 H2O → H+ + Phosphate + L-Glutamate + ADP  (cytosol)
   Genes: unknown gene

2. glutathione hydralase (periplasmic) (rxn00350_c0), EC 3.4.11.4
   GSH + H2O ⇌ L-Glutamate + Cys-Gly  (cytosol)
   Genes: unknown gene

3. L-Glutamate:L-cysteine gamma-ligase (ADP-forming) (rxn00646_c0), EC 6.3.2.2
   ATP + L-Cysteine + L-Glutamate → H+ + gamma-Glutamylcysteine + Phosphate + ADP  (cytosol)
   Genes: unknown gene

4. gamma-L-Glutamyl-L-cysteine:glycine ligase (ADP-forming) (rxn00351_c0), EC 6.3.2.3
   ATP + gamma-Glutamylcysteine + Glycine → H+ + GSH + Phosphate + ADP  (cytosol)
   Genes: unknown gene

5. gamma-L-Glutamyl-L-cysteinyl-glycine:spermidine ligase (ADP-forming) (rxn01403_c0), EC 6.3.1.8
   ATP + GSH + Spermidine → H+ + Phosphate + Glutathionylspermidine + ADP  (cytosol)
   Genes: unknown gene

6. gamma-L-Glutamyl-L-cysteinyl-glycine:spermidine amidase (rxn01404_c0), EC 3.5.1.78
   H2O + Glutathionylspermidine ⇌ GSH + Spermidine  (cytosol)
   Genes: unknown gene

7. Glutathione:hydrogen-peroxide oxidoreductase (rxn00205_c0), EC 1.11.1.9
   2 GSH + H2O2 → Oxidized glutathione + 2 H2O  (cytosol)
   Genes: unknown gene

8. glutathione:NADP+ oxidoreductase (rxn00086_c0), EC 1.8.1.7
   NADP + 2 GSH ⇌ H+ + Oxidized glutathione + NADPH  (cytosol)
   Genes: unknown gene

9. membrane alanyl aminopeptidase (rxn00650_c0), EC 3.4.13.3
   H2O + Cys-Gly ⇌ L-Cysteine + Glycine  (cytosol)
   Genes: unknown gene